Protoporphyrin-IX biosynthesis in Wolbachia pipientis

Class: Porphyrin-containing compound metabolism. Proteins placed by automatic annotation (unreviewed entries).

Sub-pathway: 5-aminolevulinate from glycine
Step 1 of 1: 5-aminolevulinate synthase (EC 2.3.1.37). Genes: BIY23_03370 (A0A1E7QJE9)
  succinyl-CoA + glycine + H(+) = 5-aminolevulinate + CO2 + CoA [RHEA:12921]

Sub-pathway: coproporphyrinogen-III from 5-aminolevulinate
Step 1 of 4: porphobilinogen synthase (EC 4.2.1.24). Genes: BIY23_02165 (A0A1E7QK40)
  2 5-aminolevulinate = porphobilinogen + 2 H2O + H(+) [RHEA:24064]
Step 2 of 4: hydroxymethylbilane synthase (EC 2.5.1.61). Genes: BIY23_01660 (A0A1E7QL49), BIY23_00765 (A0A1E7QLB5)
  4 porphobilinogen + H2O = hydroxymethylbilane + 4 NH4(+) [RHEA:13185]
Step 4 of 4: uroporphyrinogen decarboxylase (EC 4.1.1.37). Genes: BIY23_00580 (A0A1E7QKK8)
  uroporphyrinogen III + 4 H(+) = coproporphyrinogen III + 4 CO2 [RHEA:19865]

Sub-pathway: protoporphyrin-IX from protoporphyrinogen-IX
Step 1 of 1. Genes: BIY23_01425 (A0A1E7QL38)
  protoporphyrinogen IX + 3 A = protoporphyrin IX + 3 AH2 [RHEA:62000]
